Proline degradation in Caballeronia insecticola RPE64

Genome GCF_000402035.1 (Betaproteobacteria); 2 of 2 orthologous groups present.

- AdhE, Succinate-semialdehyde dehydrogenase (COG1012; EC 1.2.1.16): BRPE64_RS05235 (WP_016344998.1, 490 aa), BRPE64_RS10145 (WP_016346011.1, 479 aa), BRPE64_RS11710 (WP_016346336.1, 569 aa), BRPE64_RS15195 (WP_016354329.1, 483 aa), BRPE64_RS15485 (WP_016354393.1, 486 aa), BRPE64_RS16910 (WP_016354695.1, 510 aa), BRPE64_RS17050 (WP_044042358.1, 499 aa), BRPE64_RS17565 (WP_016354838.1, 503 aa), BRPE64_RS17595 (WP_016354844.1, 501 aa), BRPE64_RS18525 (WP_016355043.1, 492 aa), BRPE64_RS18825 (WP_016355105.1, 527 aa), BRPE64_RS19110 (WP_016355171.1, 524 aa), BRPE64_RS20195 (WP_016355394.1, 483 aa), BRPE64_RS20570 (WP_016355473.1, 489 aa), BRPE64_RS20820 (WP_016346816.1, 487 aa), BRPE64_RS21100 (WP_044042828.1, 487 aa), BRPE64_RS21160 (WP_016346891.1, 496 aa), BRPE64_RS23330 (WP_016347357.1, 494 aa), BRPE64_RS23650 (WP_016347424.1, 490 aa), BRPE64_RS23715 (WP_016347437.1, 492 aa), BRPE64_RS24215 (WP_016347540.1, 473 aa), BRPE64_RS25050 (WP_044043237.1, 474 aa), BRPE64_RS25085 (WP_016347730.1, 479 aa), BRPE64_RS25845 (WP_044043685.1, 506 aa), BRPE64_RS27310 (WP_016348211.1, 795 aa), BRPE64_RS27775 (WP_016348304.1, 473 aa), BRPE64_RS29285 (WP_016348621.1, 485 aa), BRPE64_RS29675 (WP_016348701.1, 503 aa), BRPE64_RS30635 (WP_144063602.1, 484 aa), BRPE64_RS30905 (WP_044044063.1, 491 aa)
- PutA, Proline dehydrogenase (COG0506; EC 1.5.5.2): BRPE64_RS13310 (WP_016346642.1, 1309 aa)
